Pathway: Pinene, camphor and geraniol degradation - Fluviispira sanaruensis
KEGG pathway sbf00907
Organism: Fluviispira sanaruensis (Prokaryotes > Bacteria > Bdellovibrionota > Fluviispira)
Derived from the reference map by orthology, which does not show that the pathway is active here.
Class: Metabolism > Metabolism of terpenoids and polyketides

[Reactions]
7-Methyl-3-oxo-6-octenoyl-CoA => 5-Methylhex-4-enoyl-CoA. 7-Methyl-3-oxo-6-octenoyl-CoA + CoA <=> 5-Methylhex-4-enoyl-CoA + Acetyl-CoA (R08091, EC 2.3.1.16). Catalysed by acetyl-CoA acyltransferase: JCM31447_05140, JCM31447_07250.
(2E)-5-Methylhexa-2,4-dienoyl-CoA => 3-Hydroxy-5-methylhex-4-enoyl-CoA. (2E)-5-Methylhexa-2,4-dienoyl-CoA + H2O <=> 3-Hydroxy-5-methylhex-4-enoyl-CoA (R08093, EC 4.2.1.17). Catalysed by 3-hydroxyacyl-CoA dehydrogenase / enoyl-CoA hydratase / 3-hydroxybutyryl-CoA epimerase: JCM31447_07240.
3-Hydroxy-5-methylhex-4-enoyl-CoA => 5-Methyl-3-oxo-4-hexenoyl-CoA. 3-Hydroxy-5-methylhex-4-enoyl-CoA + NAD+ <=> 5-Methyl-3-oxo-4-hexenoyl-CoA + NADH + H+ (R08094, EC 1.1.1.35). Catalysed by 3-hydroxyacyl-CoA dehydrogenase / enoyl-CoA hydratase / 3-hydroxybutyryl-CoA epimerase: JCM31447_07240.
5-Methyl-3-oxo-4-hexenoyl-CoA => 3-Methylcrotonyl-CoA. 5-Methyl-3-oxo-4-hexenoyl-CoA + CoA <=> 3-Methylcrotonyl-CoA + Acetyl-CoA (R08095, EC 2.3.1.16). Catalysed by acetyl-CoA acyltransferase: JCM31447_05140, JCM31447_07250.
cis-2-Methyl-5-isopropylhexa-2,5-dienoyl-CoA => 3-Hydroxy-2,6-dimethyl-5-methylene-heptanoyl-CoA. cis-2-Methyl-5-isopropylhexa-2,5-dienoyl-CoA + H2O <=> 3-Hydroxy-2,6-dimethyl-5-methylene-heptanoyl-CoA (R06411, EC 4.2.1.17). Catalysed by 3-hydroxyacyl-CoA dehydrogenase / enoyl-CoA hydratase / 3-hydroxybutyryl-CoA epimerase: JCM31447_07240.
trans-2-Methyl-5-isopropylhexa-2,5-dienoyl-CoA => 3-Hydroxy-2,6-dimethyl-5-methylene-heptanoyl-CoA. trans-2-Methyl-5-isopropylhexa-2,5-dienoyl-CoA + H2O <=> 3-Hydroxy-2,6-dimethyl-5-methylene-heptanoyl-CoA (R06412, EC 4.2.1.17). Catalysed by 3-hydroxyacyl-CoA dehydrogenase / enoyl-CoA hydratase / 3-hydroxybutyryl-CoA epimerase: JCM31447_07240.
